# beta-Alanine metabolism - Flavobacterium pectinovorum
KEGG pathway fpec00410
Organism: Flavobacterium pectinovorum (Prokaryotes > Bacteria > Bacteroidota > Flavobacterium)
The steps and any description are KEGG's general ones. This genome's genes are matched to them by orthology.
Class: Metabolism > Metabolism of other amino acids

## Reactions
* Propanoyl-CoA <=> Propenoyl-CoA. Propanoyl-CoA + Oxygen <=> Propenoyl-CoA + Hydrogen peroxide (R12356, EC 1.3.3.6). Catalysed by acyl-CoA oxidase: Q1W71_02020.
* beta-Alanine => Pantothenate. ATP + (R)-Pantoate + beta-Alanine <=> AMP + Diphosphate + Pantothenate (R02473, EC 6.3.2.1). Catalysed by pantoate--beta-alanine ligase: panC (Q1W71_16465).
* L-Aspartate => beta-Alanine. L-Aspartate <=> beta-Alanine + CO2 (R00489, EC 4.1.1.11, 4.1.1.15). Catalysed by aspartate 1-decarboxylase: Q1W71_16470; glutamate decarboxylase: Q1W71_05675.
* 3-Aminopropanal => beta-Alanine. 3-Aminopropanal + NAD+ + H2O <=> beta-Alanine + NADH + H+ (R00904, EC 1.2.1.3). Catalysed by aldehyde dehydrogenase (NAD+): Q1W71_09695, Q1W71_20420.
* 4-Aminobutyraldehyde => 4-Aminobutanoate. 4-Aminobutyraldehyde + NAD+ + H2O <=> 4-Aminobutanoate + NADH + H+ (R02549, EC 1.2.1.3). Catalysed by aldehyde dehydrogenase (NAD+): Q1W71_09695, Q1W71_20420.
